Respiration in Nosocomiicoccus massiliensis NP2
Subsystem of AGORA2 Nosocomiicoccus massiliensis NP2, a genome-scale metabolic model of Nosocomiicoccus massiliensis NP2, version 2.01. It holds 10 reactions and 16 genes.
Reactions are grouped by the subsystem they have in other AGORA2 strains.

1. ATP synthase (four protons for one ATP), EC 3.6.3.14
   ADP [cytoplasm] + 4 H+ [extracellular] + phosphate [cytoplasm] → ATP [cytoplasm] + H2O [cytoplasm] + 3 H+ [cytoplasm]
   Genes: unknown gene and TJ68_RS01215 and TJ68_RS01230 and unknown genes and TJ68_RS01220 and unknown gene and TJ68_RS01225 and unknown gene

2. cytochrome oxidase bd (ubiquinol-8: 2 protons), EC 1.10.3.14
   2 H+ [cytoplasm] + 0.5 O2 [cytoplasm] + Ubiquinol-8 [cytoplasm] → H2O [cytoplasm] + 2 H+ [extracellular] + Ubiquinone-8 [cytoplasm]
   Genes: (TJ68_RS06140 and TJ68_RS06135) or unknown genes and TJ68_RS03140 and unknown genes and TJ68_RS07240 and unknown genes

3. hydrogenase (ubiquinone-8: 2 protons), EC 1.12.99.6
   Hydrogen [cytoplasm] + 2 H+ [cytoplasm] + Ubiquinone-8 [cytoplasm] → 2 H+ [extracellular] + Ubiquinol-8 [cytoplasm]
   Genes: unknown genes and TJ68_RS06140 and unknown genes

4. NADH dehydrogenase (ubiquinone-8 ), EC 1.6.5.3
   H+ + NADH + Ubiquinone-8 → NAD+ + Ubiquinol-8  (cytoplasm)
   Genes: TJ68_RS06620

5. NADH dehydrogenase (demethylmenaquinone-8 & 0 protons), EC 1.6.5.3
   2-Demethylmenaquinone 8 + H+ + NADH → 2-Demethylmenaquinol 8 + NAD+  (cytoplasm)
   Genes: TJ68_RS06620

6. cytochrome-c oxidase (2 protons), EC 1.9.3.1
   2 Ferrocytochrome C + 2 H+ + 0.5 O2 → 2 Ferricytochrome c + H2O  (cytoplasm)
   Genes: TJ68_RS06025 or TJ68_RS06010 or TJ68_RS06020 or TJ68_RS06015

7. Cytochrome-c reductase (menaquinol 7: 3 protons), EC 1.10.2.2
   2 Ferricytochrome c [cytoplasm] + H+ [cytoplasm] + Menaquinol 7 [cytoplasm] ⇌ 2 Ferrocytochrome C [cytoplasm] + 3 H+ [extracellular] + Menaquinone 7 [cytoplasm]
   Genes: TJ68_RS00355 and TJ68_RS00350 and TJ68_RS00345

8. cytochrome-c oxidase (H+/e- = 2), EC 1.9.3.1
   2 Ferrocytochrome C [cytoplasm] + 6 H+ [cytoplasm] + 0.5 O2 [cytoplasm] → 2 Ferricytochrome c [cytoplasm] + H2O [cytoplasm] + 4 H+ [extracellular]
   Genes: TJ68_RS06010 and TJ68_RS06020 and TJ68_RS06025 and TJ68_RS06015

9. cytochrome oxidase bd (menaquinol-8: 2 protons), EC 1.10.3.12
   2 H+ [cytoplasm] + Menaquinol 8 [cytoplasm] + 0.5 O2 [cytoplasm] → H2O [cytoplasm] + 2 H+ [extracellular] + Menaquinone 8 [cytoplasm]
   Genes: TJ68_RS06140 or TJ68_RS06135 or TJ68_RS03140

10. NADH dehydrogenase (menaquinone-8 & 0 protons), EC 1.6.5.3
   H+ + Menaquinone 8 + NADH → Menaquinol 8 + NAD+  (cytoplasm)
   Genes: TJ68_RS06620

Genes: TJ68_RS01215, TJ68_RS01230, TJ68_RS01220, TJ68_RS01225, TJ68_RS06025, TJ68_RS06010, TJ68_RS06020, TJ68_RS06015, TJ68_RS00355, TJ68_RS00350, TJ68_RS00345, TJ68_RS06140, TJ68_RS06135, TJ68_RS03140, TJ68_RS07240, TJ68_RS06620